Carbohydrate-active enzymes of one genome, by CAZy family (locus or protein name [GenBank protein]).
Glycoside Hydrolases (GH) in 14 proteins; GlycosylTransferases (GT) in 8 proteins; Carbohydrate Esterases (CE) in 1 proteins; Carbohydrate-Binding Modules (CBM) in 2 proteins

GH23
  MNL13_03290 [UNF29795.1]
  MNL13_01895 [UNF29555.1]
  MNL13_04875 [UNF28574.1]
GH24
  MNL13_01185 [UNF29424.1]
  MNL13_00800 [UNF29359.1]
  MNL13_06560 [UNF28862.1]
  MNL13_03325 [UNF29802.1]
  MNL13_03875 [UNF29897.1]
GH103
  MNL13_00290 [UNF29263.1]
GHnc
  MNL13_08295 [UNF29181.1]
  MNL13_07320 [UNF28998.1]
  MNL13_03575 [UNF29848.1]
GT4
  MNL13_01775 [UNF29532.1]
GT19
  MNL13_02610 (LpxB) [UNF29681.1]
GT28
  MNL13_04825 [UNF28565.1]
GT30
  MNL13_00755 (WaaA) [UNF29350.1]
GT51
  MNL13_01565 [UNF29490.1]
  MNL13_03720 [UNF29873.1]
GT84+GH189+GH94
  MNL13_08325 [UNF29186.1]
GT119
  MNL13_04830 [UNF28566.1]
CE11
  MNL13_04790 (LpxC) [UNF28558.1]
CBM50
  MNL13_02245 [UNF29619.1]
  MNL13_08225 (LysM) [UNF29168.1]

The entry described above is Bartonella krasnovii B35_1_2.